# Protein homeostasis > ubiquitin-proteasome system > N-degron pathways > Arg/N-degron pathway > N-terminal modification

Organism: Schrenkiella parvula
Source: MapMan bin assignment (PLAZA 5.0)

Protein homeostasis > ubiquitin-proteasome system > N-degron pathways > Arg/N-degron pathway > N-terminal modification > cysteine oxidase (PCO) (5):
- Sp5g04180
- Sp4g24810
- Sp7g02150
- Sp1g16440
- Sp6g28950

Protein homeostasis > ubiquitin-proteasome system > N-degron pathways > Arg/N-degron pathway > N-terminal modification > arginyl-tRNA-protein transferase (ATE) (2):
Sp6g37190 Sp3g09520

Protein homeostasis > ubiquitin-proteasome system > N-degron pathways > Arg/N-degron pathway > N-terminal modification > Nt-glutamine amidase (NTAQ) (1):
Sp4g24030

Protein homeostasis > ubiquitin-proteasome system > N-degron pathways > Arg/N-degron pathway > N-terminal modification > Nt-asparagine amidase (NTAN) (1):
- Sp4g26490

Identifier: 19.2.1.2.1
Parent bin: Protein homeostasis > ubiquitin-proteasome system > N-degron pathways > Arg/N-degron pathway
Child terms with annotated genes: Protein homeostasis > ubiquitin-proteasome system > N-degron pathways > Arg/N-degron pathway > N-terminal modification > cysteine oxidase (PCO) (5); Protein homeostasis > ubiquitin-proteasome system > N-degron pathways > Arg/N-degron pathway > N-terminal modification > arginyl-tRNA-protein transferase (ATE) (2); Protein homeostasis > ubiquitin-proteasome system > N-degron pathways > Arg/N-degron pathway > N-terminal modification > Nt-glutamine amidase (NTAQ) (1); Protein homeostasis > ubiquitin-proteasome system > N-degron pathways > Arg/N-degron pathway > N-terminal modification > Nt-asparagine amidase (NTAN) (1)
